A KEGG organism pathway
Organism: Microbacterium fluminis CJ88
Projected from a reference pathway through KEGG orthologs, so not all of it need apply to this organism.
Only part of this genome's gene assignments is listed here.

Reactions:
GTP => 2,5-Diamino-6-(5-phospho-D-ribosylamino)pyrimidin-4(3H)-one. GTP + 4 H2O <=> Formate + 2,5-Diamino-6-(5-phospho-D-ribosylamino)pyrimidin-4(3H)-one + 2 Orthophosphate (R00425, EC 3.5.4.25). Catalysed by 3,4-dihydroxy 2-butanone 4-phosphate synthase / GTP cyclohydrolase II: ribA (ACSJDX_00320).

The pathway described above: Folate biosynthesis - Microbacterium fluminis CJ88
KEGG pathway mflm00790
Class: Metabolism > Metabolism of cofactors and vitamins
